XMP biosynthesis via salvage pathway in Antarcticimicrobium luteum

Class: Purine metabolism. Proteins placed by automatic annotation (unreviewed entries).

Sub-pathway: XMP from xanthine
Step 1 of 1: xanthine phosphoribosyltransferase (EC 2.4.2.22); hypoxanthine phosphoribosyltransferase (EC 2.4.2.8). Genes: gpt (E1832_05325, A0A4R5VEH9)
  XMP + diphosphate = xanthine + 5-phospho-alpha-D-ribose 1-diphosphate [RHEA:10800]
  GMP + diphosphate = guanine + 5-phospho-alpha-D-ribose 1-diphosphate [RHEA:25424]
  IMP + diphosphate = hypoxanthine + 5-phospho-alpha-D-ribose 1-diphosphate [RHEA:17973]
